MapMan bin: RNA biosynthesis > RNA polymerase II-dependent transcription > transcription co-activation
Species: Secale cereale
Database: MapMan bin assignment (PLAZA 5.0)
Identifier: 15.3.4
Parent bin: RNA biosynthesis > RNA polymerase II-dependent transcription
Child terms with annotated genes: RNA biosynthesis > RNA polymerase II-dependent transcription > transcription co-activation > TAF module shared with SAGA/TFIId complexes (13); RNA biosynthesis > RNA polymerase II-dependent transcription > transcription co-activation > TFIId complex (24); RNA biosynthesis > RNA polymerase II-dependent transcription > transcription co-activation > SAGA complex (29); RNA biosynthesis > RNA polymerase II-dependent transcription > transcription co-activation > MEDIATOR complex (64)

RNA biosynthesis > RNA polymerase II-dependent transcription > transcription co-activation > TAF module shared with SAGA/TFIId complexes (13):
- GWHGASIY000827
- GWHGASIY007360
- GWHGASIY007725
- GWHGASIY013840
- GWHGASIY016638
- GWHGASIY016903
- GWHGASIY016904
- GWHGASIY016905
- GWHGASIY017103
- GWHGASIY017107
- GWHGASIY026251
- GWHGASIY031548
- GWHGASIY034619

RNA biosynthesis > RNA polymerase II-dependent transcription > transcription co-activation > TFIId complex (24):
- GWHGASIY001416
- GWHGASIY001417
- GWHGASIY001454
- GWHGASIY001591
- GWHGASIY001727
- GWHGASIY001732
- GWHGASIY015352
- GWHGASIY015738
- GWHGASIY015745
- GWHGASIY018116
- GWHGASIY019755
- GWHGASIY022065
- GWHGASIY022533
- GWHGASIY024781
- GWHGASIY025509
- GWHGASIY025813
- GWHGASIY025833
- GWHGASIY026126
- GWHGASIY032304
- GWHGASIY033031
- GWHGASIY035865
- GWHGASIY035873
- GWHGASIY035875
- GWHGASIY041097

RNA biosynthesis > RNA polymerase II-dependent transcription > transcription co-activation > SAGA complex (29):
- GWHGASIY018936
- GWHGASIY011512
- GWHGASIY003064
- GWHGASIY003068
- GWHGASIY035267
- GWHGASIY017277
- GWHGASIY016131
- GWHGASIY028426
- GWHGASIY001417
- GWHGASIY007014
- GWHGASIY001416
- GWHGASIY035865
- GWHGASIY001784
- GWHGASIY000103
- GWHGASIY007007
- GWHGASIY033031
- GWHGASIY035875
- GWHGASIY024733
- GWHGASIY006741
- GWHGASIY019191
- GWHGASIY002898
- GWHGASIY025509
- GWHGASIY001454
- GWHGASIY035873
- GWHGASIY008502
- GWHGASIY003059
- GWHGASIY002596
- GWHGASIY001706
- GWHGASIY008308

RNA biosynthesis > RNA polymerase II-dependent transcription > transcription co-activation > MEDIATOR complex (64):
GWHGASIY008266 GWHGASIY002848 GWHGASIY002462 GWHGASIY024616 GWHGASIY033736 GWHGASIY031599 GWHGASIY003367 GWHGASIY042048 GWHGASIY036397 GWHGASIY021032 GWHGASIY025818 GWHGASIY036395 GWHGASIY023570 GWHGASIY001992 GWHGASIY024324 GWHGASIY011343 GWHGASIY032817 GWHGASIY006470 GWHGASIY039200 GWHGASIY001279 GWHGASIY007909 GWHGASIY008118 GWHGASIY027006 GWHGASIY023577 GWHGASIY019497
GWHGASIY011325 GWHGASIY027558 GWHGASIY036664 GWHGASIY007051 GWHGASIY025929 GWHGASIY030199 GWHGASIY041517 GWHGASIY023582 GWHGASIY027954 GWHGASIY041449 GWHGASIY028105 GWHGASIY010867 GWHGASIY026303 GWHGASIY029735 GWHGASIY039443 GWHGASIY031658 GWHGASIY030200 GWHGASIY015625 GWHGASIY021924 GWHGASIY011322 GWHGASIY013164 GWHGASIY035389 GWHGASIY041088 GWHGASIY010866 GWHGASIY010863
GWHGASIY001277 GWHGASIY023579 GWHGASIY026140 GWHGASIY025771 GWHGASIY027407 GWHGASIY014720 GWHGASIY036399 GWHGASIY001723 GWHGASIY009587 GWHGASIY003400 GWHGASIY022095 GWHGASIY024323 GWHGASIY008056 GWHGASIY013002
